CTP biosynthesis via de novo pathway in Phnomibacter ginsenosidimutans

Class: Pyrimidine metabolism. Proteins placed by automatic annotation (unreviewed entries).

Sub-pathway: UDP from UMP (UMPK route)
Step 1 of 1: UMP kinase (EC 2.7.4.22). Genes: pyrH (GLV81_17335, A0A6I6GB60)
  UMP + ATP = UDP + ADP [RHEA:24400]

Sub-pathway: CTP from UDP
Step 2 of 2: CTP synthase (glutamine hydrolyzing) (EC 6.3.4.2). Genes: pyrG (GLV81_14025, A0A6I6H3L3)
  UTP + L-glutamine + ATP + H2O = CTP + L-glutamate + ADP + phosphate + 2 H(+) [RHEA:26426]
  L-glutamine + H2O = L-glutamate + NH4(+) [RHEA:15889]
  UTP + NH4(+) + ATP = CTP + ADP + phosphate + 2 H(+) [RHEA:16597]
